A KEGG organism pathway
Organism: Lactobacillus xylocopicola (Prokaryotes > Bacteria > Bacilli > Lactobacillus)
Derived from the reference map by orthology, which does not show that the pathway is active here.

[Reactions]
1-Acyl-sn-glycerol 3-phosphate => Phosphatidate. Phosphatidate + CoA <=> 1-Acyl-sn-glycerol 3-phosphate + Acyl-CoA (R02241, EC 2.3.1.51). Catalysed by 1-acyl-sn-glycerol-3-phosphate acyltransferase: KIM322_09020.
Glycerol => sn-Glycerol 3-phosphate. ATP + Glycerol <=> ADP + sn-Glycerol 3-phosphate (R00847, EC 2.7.1.30). Catalysed by glycerol kinase: glpK1 (KIM322_05840), glpK (KIM322_14050).
Acyl phosphate + sn-Glycerol 3-phosphate => 1-Acyl-sn-glycerol 3-phosphate. Acyl phosphate + sn-Glycerol 3-phosphate <=> 1-Acyl-sn-glycerol 3-phosphate + Orthophosphate (R12241, EC 2.3.1.275). Catalysed by acyl phosphate:glycerol-3-phosphate acyltransferase: plsY2 (KIM322_07450).
1,2-Diacyl-sn-glycerol => Phosphatidate. ATP + 1,2-Diacyl-sn-glycerol <=> ADP + Phosphatidate (R02240, EC 2.7.1.107). Catalysed by diacylglycerol kinase (ATP): KIM322_04340.
Diglucosyldiacylglycerol => Glycerophosphoglycoglycerolipid. Phosphatidylglycerol + Diglucosyldiacylglycerol <=> 1,2-Diacyl-sn-glycerol + Glycerophosphoglycoglycerolipid (R05081, EC 2.7.8.20). Catalysed by lipoteichoic acid synthase: KIM322_03700, KIM322_05890.
1,2-Diacyl-sn-glycerol => 1,2-Diacyl-3-alpha-D-glucosyl-sn-glycerol. UDP-glucose + 1,2-Diacyl-sn-glycerol <=> UDP + 1,2-Diacyl-3-alpha-D-glucosyl-sn-glycerol (R10850, EC 2.4.1.337). Catalysed by 1,2-diacylglycerol 3-alpha-glucosyltransferase: KIM322_03670.
alpha-Kojibiosyldiacylglycerol => Glycerophosphoglycoglycerolipid. Phosphatidylglycerol + alpha-Kojibiosyldiacylglycerol <=> 1,2-Diacyl-sn-glycerol + Glycerophosphoglycoglycerolipid (R10849, EC 2.7.8.20). Catalysed by lipoteichoic acid synthase: KIM322_03700, KIM322_05890.
Acyl-[acyl-carrier protein] => Acyl phosphate. Acyl-[acyl-carrier protein] + Orthophosphate <=> Acyl phosphate + Acyl-carrier protein (R12240, EC 2.3.1.274). Catalysed by phosphate acyltransferase: plsX (KIM322_09380).

Name of this pathway: Glycerolipid metabolism - Lactobacillus xylocopicola
KEGG pathway lxo00561
Class: Metabolism > Lipid metabolism
